Pathway: Glutathione metabolism - Frateuria soli
KEGG pathway fsg00480
Organism: Frateuria soli (Prokaryotes > Bacteria > other Gammaproteobacteria > Frateuria)
Derived from the reference map by orthology, which does not show that the pathway is active here.
Class: Metabolism > Metabolism of other amino acids

Glutathione biosynthesis, glutamate => glutathione (module M00118, complete in this genome):
(1) L-Glutamate => gamma-L-Glutamyl-L-cysteine. ATP + L-Glutamate + L-Cysteine <=> ADP + Orthophosphate + gamma-L-Glutamyl-L-cysteine (R00894, EC 6.3.2.2). Catalysed by glutamate---cysteine ligase: LQ771_00245.
(2) gamma-L-Glutamyl-L-cysteine => Glutathione. ATP + gamma-L-Glutamyl-L-cysteine + Glycine <=> ADP + Orthophosphate + Glutathione (R00497, EC 6.3.2.3). Catalysed by glutathione synthase: gshB (LQ771_03585).

Further reactions:
* NADPH + Glutathione disulfide => NADP+ + Glutathione. 2 Glutathione + NADP+ <=> Glutathione disulfide + NADPH + H+ (R00115, EC 1.8.1.7). Catalysed by glutathione reductase (NADPH): gorA (LQ771_09745).
* Glutathione => Glutathione disulfide. Hydrogen peroxide + 2 Glutathione <=> Glutathione disulfide + 2 H2O (R00274, EC 1.11.1.9). Catalysed by glutathione peroxidase: LQ771_10895.
* Glutathione => Cys-Gly + L-Glutamate. Glutathione + H2O <=> Cys-Gly + L-Glutamate (R00494, EC 3.4.19.13). Catalysed by gamma-glutamyltranspeptidase / glutathione hydrolase: ggt (LQ771_02555).
* Cys-Gly => Glycine + L-Cysteine. Cys-Gly + H2O <=> L-Cysteine + Glycine (R00899, EC 3.4.11.1, 3.4.11.2). Catalysed by leucyl aminopeptidase: LQ771_02000, LQ771_12840; aminopeptidase N: pepN (LQ771_14385).
* Glutathione + L-Amino acid => (5-L-Glutamyl)-L-amino acid + Cys-Gly. Glutathione + L-Amino acid <=> Cys-Gly + (5-L-Glutamyl)-L-amino acid (R01262, EC 2.3.2.2). Catalysed by gamma-glutamyltranspeptidase / glutathione hydrolase: ggt.
* RX + Glutathione => R-S-Glutathione. RX + Glutathione <=> Halide + R-S-Glutathione (R03522, EC 2.5.1.18). Catalysed by glutathione S-transferase: LQ771_03675, LQ771_04470, gstA (LQ771_08495), LQ771_09825, LQ771_10140, LQ771_13255, LQ771_14120, LQ771_14875, LQ771_15850.
* R-S-Glutathione => R-S-Cysteinylglycine + L-Glutamate. R-S-Glutathione + H2O <=> R-S-Cysteinylglycine + L-Glutamate (R03916, EC 2.3.2.2). Catalysed by gamma-glutamyltranspeptidase / glutathione hydrolase: ggt.
* R-S-Cysteinylglycine => S-Substituted L-cysteine + Glycine. R-S-Cysteinylglycine + H2O <=> S-Substituted L-cysteine + Glycine (R04951, EC 3.4.11.1, 3.4.11.2). Catalysed by leucyl aminopeptidase: LQ771_02000, LQ771_12840; aminopeptidase N: pepN.
* Glutathione => Glutathione disulfide. 2 Glutathione + ROOH <=> Glutathione disulfide + H2O + ROH (R12578, EC 1.11.1.27). Catalysed by glutaredoxin/glutathione-dependent peroxiredoxin: LQ771_08595.
* NADP+ => NADPH. Isocitrate + NADP+ <=> 2-Oxoglutarate + CO2 + NADPH + H+ (R00267, EC 1.1.1.42). Catalysed by isocitrate dehydrogenase: LQ771_13985.
* NADP+ => NADPH. 6-Phospho-D-gluconate + NADP+ <=> D-Ribulose 5-phosphate + CO2 + NADPH + H+ (R01528, EC 1.1.1.44). Catalysed by 6-phosphogluconate dehydrogenase: gndA (LQ771_13775).
* NADP+ => NADPH. beta-D-Glucose 6-phosphate + NADP+ <=> D-Glucono-1,5-lactone 6-phosphate + NADPH + H+ (R02736, EC 1.1.1.363, 1.1.1.49). Catalysed by glucose-6-phosphate 1-dehydrogenase: zwf (LQ771_15300).
* Putrescine => Spermidine. S-Adenosylmethioninamine + Putrescine <=> 5'-Methylthioadenosine + Spermidine (R01920, EC 2.5.1.16). Catalysed by spermidine synthase: speE (LQ771_14655).
* Cadaverine => Aminopropylcadaverine. S-Adenosylmethioninamine + Cadaverine <=> 5'-Methylthioadenosine + Aminopropylcadaverine (R08359, EC 2.5.1.16). Catalysed by spermidine synthase: speE.

Modules complete in this genome:
* Glutathione biosynthesis, glutamate => glutathione (M00118)
